Organism: Colletotrichum plurivorum. Proteins placed by automatic annotation (unreviewed entries).

Sub-pathway: myo-inositol from D-glucose 6-phosphate
Step 1 of 2: inositol-3-phosphate synthase (EC 5.5.1.4). Genes: CPLU01_10179 (A0A8H6NAN7)
  D-glucose 6-phosphate = 1D-myo-inositol 3-phosphate [RHEA:10716]
Step 2 of 2: inositol-phosphate phosphatase (EC 3.1.3.25). Genes: CPLU01_06744 (A0A8H6KH46), CPLU01_07958 (A0A8H6NEA0)
  a myo-inositol phosphate + H2O = myo-inositol + phosphate [RHEA:24056]

Pathway: myo-inositol biosynthesis (polyol metabolism) in Colletotrichum plurivorum.
